Organism: Nocardioides pocheonensis. Proteins placed by automatic annotation (unreviewed entries).

Sub-pathway: dUMP from dCTP (dUTP route)
Step 2 of 2: dUTP diphosphatase (EC 3.6.1.23). Genes: dut (EFL26_07990, A0A3N0GVM8)
  dUTP + H2O = dUMP + diphosphate + H(+) [RHEA:10248]

Pathway: dUMP biosynthesis (pyrimidine metabolism) in Nocardioides pocheonensis.
